UMP biosynthesis via de novo pathway in Galemys pyrenaicus

Class: Pyrimidine metabolism. Proteins placed by automatic annotation (unreviewed entries).

Sub-pathway: (S)-dihydroorotate from bicarbonate
Step 2 of 3: aspartate carbamoyltransferase (EC 2.1.3.2); carbamoyl-phosphate synthase (glutamine-hydrolyzing) (EC 6.3.5.5); dihydroorotase (EC 3.5.2.3); carbamoyl-phosphate synthase (ammonia) (EC 6.3.4.16); glutaminase (EC 3.5.1.2). Genes: J0S82_020314 (A0A8J6DUJ5)
  carbamoyl phosphate + L-aspartate = N-carbamoyl-L-aspartate + phosphate + H(+) [RHEA:20013]
  hydrogencarbonate + L-glutamine + 2 ATP + H2O = carbamoyl phosphate + L-glutamate + 2 ADP + phosphate + 2 H(+) [RHEA:18633]
  (S)-dihydroorotate + H2O = N-carbamoyl-L-aspartate + H(+) [RHEA:24296]
  hydrogencarbonate + NH4(+) + 2 ATP = carbamoyl phosphate + 2 ADP + phosphate + 2 H(+) [RHEA:18029]
  L-glutamine + H2O = L-glutamate + NH4(+) [RHEA:15889]

Sub-pathway: orotate from (S)-dihydroorotate (quinone route)
Step 1 of 1: dihydroorotate dehydrogenase (quinone) (EC 1.3.5.2). Genes: J0S82_015004 (A0A8J6DRX8)
  (S)-dihydroorotate + a quinone = orotate + a quinol [RHEA:30187]

Sub-pathway: UMP from orotate
Step 2 of 2: orotidine-5'-phosphate decarboxylase (EC 4.1.1.23); orotate phosphoribosyltransferase (EC 2.4.2.10). Genes: J0S82_004127 (A0A8J6DZG7)
  orotidine 5'-phosphate + H(+) = UMP + CO2 [RHEA:11596]
  orotidine 5'-phosphate + diphosphate = orotate + 5-phospho-alpha-D-ribose 1-diphosphate [RHEA:10380]
